Organism: Wenxinia marina DSM 24838. Proteins placed by automatic annotation (unreviewed entries).

Member: 3-deoxy-8-phosphooctulonate synthase (EC 2.5.1.55). Genes: kdsA (Wenmar_04103, A0A0D0QGJ6)
  D-arabinose 5-phosphate + phosphoenolpyruvate + H2O = 3-deoxy-alpha-D-manno-2-octulosonate-8-phosphate + phosphate [RHEA:14053]

Pathway: lipopolysaccharide biosynthesis (bacterial outer membrane biogenesis) in Wenxinia marina DSM 24838.
